DNA replication in Streptomyces shenzhenensis

Class: Genetic information processing. Proteins placed by automatic annotation (unreviewed entries).

Member: ribonucleoside-diphosphate reductase (EC 1.17.4.1). Genes: CTZ28_45875 (A0A3M0HPP7), CTZ28_36315 (A0A3M0HUA4), CTZ28_38260 (A0A3M0HYE2), CTZ28_00465 (A0A3M0IF43), CTZ28_00460 (A0A3M0IKM7)
  a 2'-deoxyribonucleoside 5'-diphosphate + [thioredoxin]-disulfide + H2O = a ribonucleoside 5'-diphosphate + [thioredoxin]-dithiol [RHEA:23252]
